L-cysteine biosynthesis in Larkinella punicea

Class: Amino-acid biosynthesis. Proteins placed by automatic annotation (unreviewed entries).

Sub-pathway: L-cysteine from L-homocysteine and L-serine
Step 1 of 2: cystathionine beta-synthase (EC 4.2.1.22). Genes: DUE52_17520 (A0A368JNH2)
  L-homocysteine + L-serine = L,L-cystathionine + H2O [RHEA:10112]

Sub-pathway: L-cysteine from L-serine
Step 2 of 2: cysteine synthase (EC 2.5.1.47). Genes: DUE52_07390 (A0A368JVE5)
  O-acetyl-L-serine + hydrogen sulfide = L-cysteine + acetate [RHEA:14829]
